Pentose and glucuronate interconversion in Pseudonocardia cypriaca

Class: Carbohydrate metabolism. Proteins placed by automatic annotation (unreviewed entries).

Member: glucuronate isomerase (EC 5.3.1.12). Genes: FB388_3467 (A0A543GIZ8)
  D-glucuronate = D-fructuronate [RHEA:13049]
Member: mannonate dehydratase (EC 4.2.1.8). Genes: FB388_2656 (A0A543GGQ2)
  D-mannonate = 2-dehydro-3-deoxy-D-gluconate + H2O [RHEA:20097]
